A KEGG organism pathway
Organism: Brevundimonas vesicularis (Prokaryotes > Bacteria > Alphaproteobacteria > Brevundimonas)
Projected from a reference pathway through KEGG orthologs, so not all of it need apply to this organism.

Reaction sequence 1 (genes listed for only part of it)
1) GTP => 2,5-Diamino-6-(5-phospho-D-ribosylamino)pyrimidin-4(3H)-one. GTP + 4 H2O <=> Formate + 2,5-Diamino-6-(5-phospho-D-ribosylamino)pyrimidin-4(3H)-one + 2 Orthophosphate (R00425, EC 3.5.4.25). Catalysed by 3,4-dihydroxy 2-butanone 4-phosphate synthase / GTP cyclohydrolase II: ribB (CEP68_00050).
2) 2,5-Diamino-6-(5-phospho-D-ribosylamino)pyrimidin-4(3H)-one => 5-Amino-6-(5'-phosphoribosylamino)uracil. 2,5-Diamino-6-(5-phospho-D-ribosylamino)pyrimidin-4(3H)-one + H2O <=> 5-Amino-6-(5'-phosphoribosylamino)uracil + Ammonia (R03459, EC 3.5.4.26). Catalysed by diaminohydroxyphosphoribosylaminopyrimidine deaminase / 5-amino-6-(5-phosphoribosylamino)uracil reductase: CEP68_00060, CEP68_10680.
3) 5-Amino-6-(5'-phosphoribosylamino)uracil => 5-Amino-6-(5'-phospho-D-ribitylamino)uracil. 5-Amino-6-(5'-phospho-D-ribitylamino)uracil + NADP+ <=> 5-Amino-6-(5'-phosphoribosylamino)uracil + NADPH + H+ (R03458, EC 1.1.1.193). Catalysed by diaminohydroxyphosphoribosylaminopyrimidine deaminase / 5-amino-6-(5-phosphoribosylamino)uracil reductase: CEP68_00060, CEP68_10680.
4) 5-Amino-6-(5'-phospho-D-ribitylamino)uracil => 5-Amino-6-(1-D-ribitylamino)uracil. Reaction R07280. No gene is listed for this step.
5) New starting compound: D-Ribulose 5-phosphate => L-3,4-Dihydroxybutan-2-one 4-phosphate. D-Ribulose 5-phosphate <=> L-3,4-Dihydroxybutan-2-one 4-phosphate + Formate (R07281, EC 4.1.99.12). Catalysed by 3,4-dihydroxy 2-butanone 4-phosphate synthase / GTP cyclohydrolase II: ribB.
6) 5-Amino-6-(1-D-ribitylamino)uracil + L-3,4-Dihydroxybutan-2-one 4-phosphate => 6,7-Dimethyl-8-(D-ribityl)lumazine. 5-Amino-6-(1-D-ribitylamino)uracil + L-3,4-Dihydroxybutan-2-one 4-phosphate <=> 6,7-Dimethyl-8-(D-ribityl)lumazine + 2 H2O + Orthophosphate (R04457, EC 2.5.1.78). Catalysed by 6,7-dimethyl-8-ribityllumazine synthase: CEP68_00045.
7) 6,7-Dimethyl-8-(D-ribityl)lumazine => Riboflavin. 2 6,7-Dimethyl-8-(D-ribityl)lumazine <=> Riboflavin + 5-Amino-6-(1-D-ribitylamino)uracil (R00066, EC 2.5.1.9). Catalysed by riboflavin synthase: CEP68_00055.
8) Riboflavin => FMN. ATP + Riboflavin <=> ADP + FMN (R00549, EC 2.7.1.26). Catalysed by riboflavin kinase / FMN adenylyltransferase: CEP68_12940.
9) FMN => FAD. ATP + FMN <=> Diphosphate + FAD (R00161, EC 2.7.7.2). Catalysed by riboflavin kinase / FMN adenylyltransferase: CEP68_12940.

Further reactions
- FMN => Riboflavin. FMN + H2O <=> Riboflavin + Orthophosphate (R00548, EC 3.1.3.2). Catalysed by acid phosphatase (class A): CEP68_06765, CEP68_12660.
- Dimethylallyl phosphate + Reduced FMN => Prenylated FMNH2. Dimethylallyl phosphate + Reduced FMN <=> Prenylated FMNH2 + Orthophosphate (R11225, EC 2.5.1.129). Catalysed by flavin prenyltransferase: CEP68_13730.

Compounds on the reference map, across all species
FAD; GTP; FMN; D-Ribulose 5-phosphate; Dimethylallyl diphosphate; Riboflavin; Ribitol; Reduced riboflavin; 5-Amino-6-(5'-phosphoribosylamino)uracil; 2,5-Diamino-6-(5-phospho-D-ribosylamino)pyrimidin-4(3H)-one; FADH2; Prenol; Lumichrome; Reduced FMN; Dimethylbenzimidazole; 6,7-Dimethyl-8-(D-ribityl)lumazine; 5-Amino-6-(5'-phospho-D-ribitylamino)uracil; 5-Amino-6-(1-D-ribitylamino)uracil; 7-Hydroxy-6-methyl-8-ribityllumazine; L-3,4-Dihydroxybutan-2-one 4-phosphate; 2-Amino-5-formylamino-6-(5-phospho-D-ribosylamino)pyrimidin-4(3H)-one; 2,5-Diamino-6-(5-phospho-D-ribitylamino)pyrimidin-4(3H)-one; Dimethylallyl phosphate; Prenylated FMNH2

The pathway described above: Riboflavin metabolism - Brevundimonas vesicularis
KEGG pathway bvc00740
Class: Metabolism > Metabolism of cofactors and vitamins

Related pathways
- Pentose phosphate pathway; Pentose and glucuronate interconversions; Purine metabolism; Porphyrin metabolism; Terpenoid backbone biosynthesis
